Organism: Cognatiluteimonas weifangensis. Proteins placed by automatic annotation (unreviewed entries).

Sub-pathway: GMP from XMP (L-Gln route)
Step 1 of 1: GMP synthase (glutamine-hydrolyzing) (EC 6.3.5.2). Genes: guaA (D0Y53_05565, A0A372DNM1)
  XMP + L-glutamine + ATP + H2O = GMP + L-glutamate + AMP + diphosphate + 2 H(+) [RHEA:11680]

Pathway: GMP biosynthesis (purine metabolism) in Cognatiluteimonas weifangensis.
